EMBL GEMs Pseudoalteromonas citrea DSM 8771 NCIMB 1889: NAD Metabolism
Organism: Pseudoalteromonas citrea DSM 8771 NCIMB 1889
4 reactions and 2 genes.
The model file names no subsystems; reactions are grouped by the subsystem or pathway that their identifiers have in BiGG, VMH, KEGG or MetaCyc, so a group may be only a fragment of its pathway.

1. Nicotinate-mononucleotide adenylyltransferase (NADS2), EC 6.3.5.1
   ATP + Deamino-NAD+ + L-Glutamine + H2O -> AMP + L-Glutamate + H+ + NAD+ + Diphosphate  (cytosol)
   Genes: WP_010367011.1

2. Nicotinamide ribonucleotide phosphohydrolase (NMNHYD), EC 3.1.3.5
   H2O + NMN -> Phosphate + N Ribosylnicotinamide C11H15N2O5  (cytosol)
   Genes: WP_010363906.1

3. Nucleotide phosphatase (NP1), EC 2.4.2.1
   H+ + Nicotinate + Alpha-D-Ribose 1-phosphate -> Phosphate + Nicotinate D-ribonucleoside  (cytosol)

4. Nicotinate D-ribonucleotide synthase (ATP) (NICRNS), EC 2.7.1.173
   ATP + Nicotinate D-ribonucleoside -> ADP + H+ + Nicotinate D-ribonucleotide  (cytosol)
   Genes: WP_010363906.1